ccrgem Chondrus 1.3: urate conversion to allantoin I
Organism: Chondrus crispus
3 reactions and 2 genes.

1. Urate:oxygen oxidoreductase
   H2O + oxygen + urate -> hydrogen peroxide + 5-hydroxyisourate  (cytosol)
   Genes: CHC_T00000418001_1

2. 5-Hydroxyisourate amidohydrolase
   H2O + 5-hydroxyisourate -> H+ + 2-oxo-4-hydroxy-4-carboxy-5-ureidoimidazoline  (cytosol)
   Genes: CHC_T00004512001_1

3. rxn04456
   H+ + 2-oxo-4-hydroxy-4-carboxy-5-ureidoimidazoline -> CO2 + (S)-(+)-allantoin  (cytosol)
   Genes: CHC_T00004512001_1